Vesicle trafficking > multi-pathway trafficking regulation > target membrane fusion > regulation > regulatory protein (TMS)
Glycine max, MapMan bin assignment (MapMan store resource 533)

Identifier: 22.5.3.2.3
Parent bin: Vesicle trafficking > multi-pathway trafficking regulation > target membrane fusion > regulation

Genes assigned to this bin (6):
LOC100776508 LOC100777534 LOC100779801 LOC100782049 LOC100793138 LOC100811900
